A KEGG organism pathway
Organism: Gluconobacter frateurii (Prokaryotes > Bacteria > Alphaproteobacteria > Gluconobacter)
Genes are placed on KEGG's reference pathway by orthology. The organism may not use every step.

## Reaction sequence 1
1. 5-Phospho-alpha-D-ribose 1-diphosphate <=> 1-(5-Phospho-D-ribosyl)-ATP. 1-(5-Phospho-D-ribosyl)-ATP + Diphosphate <=> ATP + 5-Phospho-alpha-D-ribose 1-diphosphate (R01071, EC 2.4.2.17). Catalysed by ATP phosphoribosyltransferase: hisG (MKW11_05345).
2. 1-(5-Phospho-D-ribosyl)-ATP => Phosphoribosyl-AMP. 1-(5-Phospho-D-ribosyl)-ATP + H2O <=> Phosphoribosyl-AMP + Diphosphate (R04035, EC 3.6.1.31). Catalysed by phosphoribosyl-ATP pyrophosphohydrolase: MKW11_02590, MKW11_08415.
3. Phosphoribosyl-AMP => 5-(5-Phospho-D-ribosylaminoformimino)-1-(5-phosphoribosyl)-imidazole-4-carboxamide. Phosphoribosyl-AMP + H2O <=> 5-(5-Phospho-D-ribosylaminoformimino)-1-(5-phosphoribosyl)-imidazole-4-carboxamide (R04037, EC 3.5.4.19). Catalysed by phosphoribosyl-AMP cyclohydrolase: hisI (MKW11_10465).
4. 5-(5-Phospho-D-ribosylaminoformimino)-1-(5-phosphoribosyl)-imidazole-4-carboxamide <=> N-(5'-Phospho-D-1'-ribulosylformimino)-5-amino-1-(5''-phospho-D-ribosyl)-4-imidazolecarboxamide (R04640, EC 5.3.1.16). Catalysed by phosphoribosylformimino-5-aminoimidazole carboxamide ribotide isomerase: hisA (MKW11_02580).
5. N-(5'-Phospho-D-1'-ribulosylformimino)-5-amino-1-(5''-phospho-D-ribosyl)-4-imidazolecarboxamide => D-erythro-1-(Imidazol-4-yl)glycerol 3-phosphate. N-(5'-Phospho-D-1'-ribulosylformimino)-5-amino-1-(5''-phospho-D-ribosyl)-4-imidazolecarboxamide + L-Glutamine <=> D-erythro-1-(Imidazol-4-yl)glycerol 3-phosphate + 1-(5'-Phosphoribosyl)-5-amino-4-imidazolecarboxamide + L-Glutamate (R04558, EC 4.3.2.10). Catalysed by imidazole glycerol-phosphate synthase subunit HisF: hisF (MKW11_02585); imidazole glycerol-phosphate synthase subunit HisH: hisH (MKW11_02575).
6. D-erythro-1-(Imidazol-4-yl)glycerol 3-phosphate => 3-(Imidazol-4-yl)-2-oxopropyl phosphate. D-erythro-1-(Imidazol-4-yl)glycerol 3-phosphate <=> 3-(Imidazol-4-yl)-2-oxopropyl phosphate + H2O (R03457, EC 4.2.1.19). Catalysed by imidazoleglycerol-phosphate dehydratase: hisB (MKW11_02565).
7. 3-(Imidazol-4-yl)-2-oxopropyl phosphate <=> L-Histidinol phosphate. L-Histidinol phosphate + 2-Oxoglutarate <=> 3-(Imidazol-4-yl)-2-oxopropyl phosphate + L-Glutamate (R03243, EC 2.6.1.9). Catalysed by histidinol-phosphate aminotransferase: hisC (MKW11_08735), MKW11_12920, MKW11_14235.
8. L-Histidinol phosphate => L-Histidinol. L-Histidinol phosphate + H2O <=> L-Histidinol + Orthophosphate (R03013, EC 3.1.3.15). Catalysed by histidinol-phosphatase: MKW11_00360.
9. L-Histidinol => L-Histidinal. L-Histidinol + NAD+ <=> L-Histidinal + NADH + H+ (R03012, EC 1.1.1.23). Catalysed by histidinol dehydrogenase: hisD (MKW11_05350).
10. L-Histidinal => L-Histidine. L-Histidinal + H2O + NAD+ <=> L-Histidine + NADH + H+ (R01163, EC 1.1.1.23). Catalysed by histidinol dehydrogenase: hisD.

## Further reactions
- L-Glutamate + L-Cysteine => gamma-L-Glutamyl-L-cysteine. ATP + L-Glutamate + L-Cysteine <=> ADP + Orthophosphate + gamma-L-Glutamyl-L-cysteine (R00894, EC 6.3.2.2). Catalysed by glutamate---cysteine ligase: MKW11_10240.
- Imidazole-4-acetaldehyde => Imidazole-4-acetate. Imidazole-4-acetaldehyde + NAD+ + H2O <=> Imidazole-4-acetate + NADH + H+ (R04065, EC 1.2.1.3). Catalysed by aldehyde dehydrogenase (NAD+): MKW11_12730, MKW11_12820.

Name of this pathway: Histidine metabolism - Gluconobacter frateurii
KEGG pathway gfa00340
Class: Metabolism > Amino acid metabolism

## Modules complete in this genome
- Histidine biosynthesis, PRPP => histidine (M00026)
